Acetyl-CoA biosynthesis in Desemzia incerta

Class: Metabolic intermediate biosynthesis. Proteins placed by automatic annotation (unreviewed entries).

Sub-pathway: acetyl-CoA from acetate
Step 1 of 2: acetate kinase (EC 2.7.2.1). Genes: ackA (SAMN04488506_0565, A0A1I5VSK1)
  acetate + ATP = acetyl phosphate + ADP [RHEA:11352]
